Tricarboxylic acid cycle in Jannaschia seosinensis

Class: Carbohydrate metabolism. Proteins placed by automatic annotation (unreviewed entries).

Sub-pathway: isocitrate from oxaloacetate
Step 1 of 2: citrate synthase (unknown stereospecificity) (EC 2.3.3.16); citrate (Si)-synthase (EC 2.3.3.1). Genes: gltA (JSE7799_00147, A0A0M7B6M5)
  oxaloacetate + acetyl-CoA + H2O = citrate + CoA + H(+) [RHEA:16845]
Step 2 of 2: aconitate hydratase (EC 4.2.1.3); 2-methylisocitrate dehydratase (EC 4.2.1.99). Genes: acnA (JSE7799_00176, A0A0M7B672)
  citrate = D-threo-isocitrate [RHEA:10336]
  (2S,3R)-3-hydroxybutane-1,2,3-tricarboxylate = 2-methyl-cis-aconitate + H2O [RHEA:17941]

Sub-pathway: succinate from succinyl-CoA (ligase route)
Step 1 of 1: succinate--CoA ligase (ADP-forming) (EC 6.2.1.5); succinate--CoA ligase (GDP-forming) (EC 6.2.1.4). Genes: sucD (JSE7799_01562, A0A0M7BAJ2)
  succinate + ATP + CoA = succinyl-CoA + ADP + phosphate [RHEA:17661]
  GTP + succinate + CoA = succinyl-CoA + GDP + phosphate [RHEA:22120]
Step 1 of 1: succinate--CoA ligase (ADP-forming) (EC 6.2.1.5); succinate--CoA ligase (GDP-forming) (EC 6.2.1.4); malate--CoA ligase (EC 6.2.1.9). Genes: sucC (JSE7799_01565, A0A0M7B7T9)
  succinate + ATP + CoA = succinyl-CoA + ADP + phosphate [RHEA:17661]
  GTP + succinate + CoA = succinyl-CoA + GDP + phosphate [RHEA:22120]
  (S)-malate + ATP + CoA = (S)-malyl-CoA + ADP + phosphate [RHEA:26193]

Sub-pathway: fumarate from succinate (eukaryal route)
Step 1 of 1: succinate dehydrogenase (EC 1.3.5.1). Genes: sdhB (JSE7799_01579, A0A0M7B909), sdhA (JSE7799_01576, A0A0M7B9W2)
  a quinone + succinate = fumarate + a quinol [RHEA:40523]

Sub-pathway: (S)-malate from fumarate
Step 1 of 1: fumarate hydratase (EC 4.2.1.2). Genes: fumC (JSE7799_01799, A0A0M7BA67)
  (S)-malate = fumarate + H2O [RHEA:12460]
